A KEGG organism pathway
Organism: Bacillus pacificus (Prokaryotes > Bacteria > Bacilli > Bacillus)
Genes are placed on KEGG's reference pathway by orthology. The organism may not use every step.
Only part of this genome's gene assignments is listed here.

## Reactions
  2-Oxo-3-hydroxy-4-phosphobutanoate <=> O-Phospho-4-hydroxy-L-threonine. O-Phospho-4-hydroxy-L-threonine + 2-Oxoglutarate <=> 2-Oxo-3-hydroxy-4-phosphobutanoate + L-Glutamate (R05085, EC 2.6.1.52). Catalysed by phosphoserine aminotransferase: serC (LMD38_10845).
  D-Ribose 5-phosphate + D-Glyceraldehyde 3-phosphate + L-Glutamine => Pyridoxal phosphate. D-Ribose 5-phosphate + D-Glyceraldehyde 3-phosphate + L-Glutamine <=> Pyridoxal phosphate + L-Glutamate + 3 H2O + Orthophosphate (R10089, EC 4.3.3.6). Catalysed by pyridoxal 5'-phosphate synthase pdxS subunit: pdxS (LMD38_26200); pyridoxal 5'-phosphate synthase pdxT subunit: pdxT (LMD38_26195).
  O-Phospho-4-hydroxy-L-threonine => 4-Hydroxy-L-threonine. O-Phospho-4-hydroxy-L-threonine + H2O <=> 4-Hydroxy-L-threonine + Orthophosphate (R05086, EC 4.2.3.1). Catalysed by threonine synthase: thrC (LMD38_16740).
  Pyridoxal => Pyridoxal phosphate. ATP + Pyridoxal <=> ADP + Pyridoxal phosphate (R00174, EC 2.7.1.35). Catalysed by pyridoxine kinase: pdxK (LMD38_26790).
  Pyridoxine => Pyridoxine phosphate. ATP + Pyridoxine <=> ADP + Pyridoxine phosphate (R01909, EC 2.7.1.35). Catalysed by pyridoxine kinase: pdxK.
  Pyridoxamine => Pyridoxamine phosphate. ATP + Pyridoxamine <=> ADP + Pyridoxamine phosphate (R02493, EC 2.7.1.35). Catalysed by pyridoxine kinase: pdxK.

Name of this pathway: Vitamin B6 metabolism - Bacillus pacificus
KEGG pathway bpac00750
Class: Metabolism > Metabolism of cofactors and vitamins

## Modules complete in this genome
  Pyridoxal phosphate biosynthesis, R5P + glyceraldehyde-3P + glutamine => pyridoxal-P (M00916)
